Respiratory complex IV (terminal cytochrome c oxidase) in Arabidopsis lyrata

Organism: Arabidopsis lyrata. PlantSEED functional roles with their genes and reactions; genes were assigned by protein similarity to curated Arabidopsis enzymes.

Cytochrome c oxidase polypeptide I (EC 1.9.3.1)
  genes: 893982
  O2 [inside] + 4 H+ [inside] + 4 Cytochrome c2+ [inside] <=> 2 H2O [inside] + 4 H+ [outside] + 4 Cytochrome c3+ [inside]
Cytochrome c oxidase polypeptide II (EC 1.9.3.1)
  genes: 356389
  O2 [inside] + 4 H+ [inside] + 4 Cytochrome c2+ [inside] <=> 2 H2O [inside] + 4 H+ [outside] + 4 Cytochrome c3+ [inside]
Cytochrome c oxidase polypeptide III (EC 1.9.3.1)
  genes: 484738
  O2 [inside] + 4 H+ [inside] + 4 Cytochrome c2+ [inside] <=> 2 H2O [inside] + 4 H+ [outside] + 4 Cytochrome c3+ [inside]
Cytochrome c oxidase subunit 5b
  genes: 477231, 479016, 892286
  O2 [inside] + 4 H+ [inside] + 4 Cytochrome c2+ [inside] <=> 2 H2O [inside] + 4 H+ [outside] + 4 Cytochrome c3+ [inside]
Cytochrome c oxidase subunit 6a
  genes: 912546
  O2 [inside] + 4 H+ [inside] + 4 Cytochrome c2+ [inside] <=> 2 H2O [inside] + 4 H+ [outside] + 4 Cytochrome c3+ [inside]
Cytochrome c oxidase subunit 6b
  genes: 913717, 889753
  O2 [inside] + 4 H+ [inside] + 4 Cytochrome c2+ [inside] <=> 2 H2O [inside] + 4 H+ [outside] + 4 Cytochrome c3+ [inside]

Class: Energy